Gluconeogenesis in Amanita muscaria Koide BX008

Class: Carbohydrate biosynthesis. Proteins placed by automatic annotation (unreviewed entries).

Member: triose-phosphate isomerase (EC 5.3.1.1). Genes: M378DRAFT_126192 (A0A0C2X5Y3)
  D-glyceraldehyde 3-phosphate = dihydroxyacetone phosphate [RHEA:18585]
Member: phosphoenolpyruvate carboxykinase (ATP) (EC 4.1.1.49). Genes: M378DRAFT_70821 (A0A0C2TNX2)
  oxaloacetate + ATP = phosphoenolpyruvate + ADP + CO2 [RHEA:18617]
Member: pyruvate carboxylase (EC 6.4.1.1). Genes: M378DRAFT_513399 (A0A0C2WUW4)
  hydrogencarbonate + pyruvate + ATP = oxaloacetate + ADP + phosphate + H(+) [RHEA:20844]
